Organism: Dioscorea rotundata
Source: DrotundataCyc enzyme list, placed on PMN pathways by enzyme name (computationally predicted pathway/genome database)

Reactions in order:
1. S-adenosyl-L-methionine + H+ => S-adenosyl 3-(methylsulfanyl)propylamine + CO2 (EC 4.1.1.50)
   enzyme: S-adenosylmethionine decarboxylase, encoded by DRNTG_09814, DRNTG_15697, DRNTG_21805
2. spermidine + S-adenosyl 3-(methylsulfanyl)propylamine => H+ + spermine + S-methyl-5'-thioadenosine (EC 2.5.1.22)
   enzyme: spermine synthase, encoded by DRNTG_32841, DRNTG_17346

Genes (5): DRNTG_09814, DRNTG_15697, DRNTG_21805, DRNTG_32841, DRNTG_17346

The pathway described above is: spermine biosynthesis

Identifier: ARGSPECAT-PWY
Pathway class: Amide, Amidine, Amine, and Polyamine Biosynthesis
Part of: superpathway of polyamine biosynthesis
Linked pathways: spermine -> β-alanine biosynthesis; S-adenosyl-L-methionine -> S-adenosyl-L-methionine biosynthesis; spermidine -> spermidine biosynthesis I
Evidence in the reference record: experimental
References: PMID 3157043, 9573363

Summary (from the reference record of this pathway):
General Information: The polyamines (the most common of which are putrescine, spermidine and spermine) are a group of positively charged organic polycations that are involved in many biological processes, including binding to nucleic acids, stabilizing membranes, and stimulating several enzymes. In plants, polyamines have been involved in senescence and morphogenesis [PMID 11537482]. Their specific molecular functions in vivo are however not yet fully understood. putrescine and spermidine are found in all life forms, and spermine is found mostly in eukaryotes. spermine is formed by the addition of a propylamine moiety to spermidine, catalyzed by an aminopropyltransferase termed spermine synthase. The propylamine group is transferred from S-adenosyl 3-(methylthio)propylamine, which is produced by the action of the pyruvoyl-containing enzyme adenosylmethionine decarboxylase. The other product of the aminopropyltransferase reaction is S-methyl-5'-thioadenosine (MTA), which is recycled back to L-methionine.
